L-phenylalanine degradation in Cylicostephanus goldi

Class: Amino-acid degradation. Proteins placed by automatic annotation (unreviewed entries).

Sub-pathway: acetoacetate and fumarate from L-phenylalanine
Step 2 of 6: tyrosine transaminase (EC 2.6.1.5); aromatic-amino-acid transaminase (EC 2.6.1.57). Genes: CGOC_LOCUS10125 (A0A3P7MP35)
  L-tyrosine + 2-oxoglutarate = 3-(4-hydroxyphenyl)pyruvate + L-glutamate [RHEA:15093]
Step 6 of 6: fumarylacetoacetase (EC 3.7.1.2). Genes: CGOC_LOCUS10601 (A0A3P7QA70)
  4-fumarylacetoacetate + H2O = acetoacetate + fumarate + H(+) [RHEA:10244]
